# Other types of O-glycan biosynthesis - Caenorhabditis elegans (nematode)
KEGG pathway cel00514
Organism: Caenorhabditis elegans (nematode) (Eukaryotes > Animals > other Ecdysozoa > Nematodes)
Derived from the reference map by orthology, which does not show that the pathway is active here.
Class: Metabolism > Glycan biosynthesis and metabolism

O-linked glycosylation is the attachment of monosaccharides to the hydroxyl groups of amino acids, mostly serine and threonine, and is found in eukaryotes, archaea and bacteria. O-glycans exhibit diverse types of modifications where the innermost monosaccharide is N-acetylgalactosamine (map00512), mannose in mammals (map00515), and others (this map) including N-acetylglucosamine, fucose, glucose, galactose, mannose in yeast and arabinose in plants.

[Reactions]
* UDP-alpha-D-galactose + Procollagen 5-hydroxy-L-lysine <=> UDP + 5-(D-Galactosyloxy)-L-lysine-procollagen (R03380, EC 2.4.1.50). Catalysed by collagen beta-1,O-galactosyltransferase: D2045.9 (CELE_D2045.9).
* UDP-N-acetyl-D-galactosamine + [Protein]-L-serine <=> UDP + Tn antigen (R05907, EC 2.4.1.41). Catalysed by polypeptide N-acetylgalactosaminyltransferase: gly-6 (CELE_H38K22.5), gly-4 (CELE_Y116F11B.12), gly-5 (CELE_Y39E4B.12), gly-10 (CELE_Y45F10D.3), gly-7 (CELE_Y46H3A.6), gly-9 (CELE_Y47D3A.23), gly-11 (CELE_Y75B8A.9), gly-3 (CELE_ZK688.8).
* UDP-D-galactose + Tn antigen <=> UDP + Thomsen-Friedenreich antigen (R05908, EC 2.4.1.122). Catalysed by glycoprotein-N-acetylgalactosamine 3-beta-galactosyltransferase: C38H2.2 (CELE_C38H2.2).
* GDP-L-fucose + [Protein]-L-serine <=> GDP + G13052 (R09295, EC 2.4.1.221). Catalysed by peptide-O-fucosyltransferase: pfut-1 (CELE_C15C7.7), pad-2 (CELE_K10G9.3).
* UDP-D-galactose + G13053 <=> UDP + G13054 (R09299, EC 2.4.1.-). Catalysed by beta-1,4-galactosyltransferase 3: bre-4 (CELE_Y73E7A.7).
* UDP-N-acetyl-D-glucosamine + [Protein]-L-serine <=> UDP + G12573 (R09304, EC 2.4.1.255). Catalysed by protein O-GlcNAc transferase: ogt-1 (CELE_K04G7.3); EGF domain-specific O-GlcNAc transferase: H12D21.10 (CELE_H12D21.10).
* UDP-D-glucose + G13052 <=> UDP + G10981 (R09316, EC 2.4.1.-). Catalysed by UDP-glucose:O-linked fucose beta-1,3-glucosyltransferase: ZC250.2 (CELE_ZC250.2).

[References]
* Kizuka Y and Oka S. Regulated expression and neural functions of human natural killer-1 (HNK-1) carbohydrate. Cell Mol Life Sci 69:4135-47 (2012) doi:10.1007/s00018-012-1036-z
* Lommel M and Strahl S. Protein O-mannosylation: conserved from bacteria to humans. Glycobiology 19:816-28 (2009) doi:10.1093/glycob/cwp066
